One subsystem of BMID000000141998_fly (Mouse-GEM), a genome-scale metabolic model of Drosophila melanogaster: 12 reactions and 21 genes.
The model file names no subsystems; reactions are grouped by the subsystem or pathway that their identifiers have in BiGG, VMH, KEGG or MetaCyc, so a group may be only a fragment of its pathway.

reaction | equation | compartment | EC | gene rule | PMID
1 D-fructofuranose 1,6-bisphosphate(4-) = 1 D-glyceraldehyde 3-phosphate + 1 glycerone phosphate | D-fructofuranose 1,6-bisphosphate(4-) <=> D-glyceraldehyde 3-phosphate + glycerone phosphate | intracellular | 4.1.2.13 | Dmel_CG5432_i or Dmel_CG6058_i or Dmel_CG6058_2_i or Dmel_CG6058_3_i or Dmel_CG6058_4_i or MetaCyc_FBGN0000064_MONOMER_i or MetaCyc_FBGN0039425_MONOMER_i | -
1 glycerone + 1 D-glyceraldehyde 3-phosphate = 1 D-xylulose 5-phosphate(2-) + 1 formaldehyde | D-glyceraldehyde 3-phosphate + glycerone <=> D-xylulose 5-phosphate(2-) + formaldehyde | intracellular | 2.2.1.3 | - | -
1 H(+) + 1 NADH(2-) + 1 formaldehyde = 1 methanol + 1 NAD(+) | H(+) + NADH(2-) + formaldehyde <=> NAD(+) + methanol | intracellular | 1.1.1.244 | Dmel_CG11765_i or Dmel_CG12405_i or Dmel_CG3083_i or Dmel_CG6871_i or Dmel_CG9314_i | -
1 hydrogen peroxide + 1 formaldehyde = 1 methanol + 1 dioxygen | hydrogen peroxide + formaldehyde <=> dioxygen + methanol | intracellular | 1.1.3.13 | Dmel_CG11765_i or Dmel_CG12405_i or Dmel_CG3083_i or Dmel_CG6871_i or Dmel_CG9314_i | -
2 H(+) + 2 ferrocytochrome c + 1 formaldehyde = 1 methanol + 2 ferricytochrome c | 2 H(+) + formaldehyde + 2 ferrocytochrome c <=> methanol + 2 ferricytochrome c | intracellular | 1.1.2.7 | Dmel_CG11765_i or Dmel_CG12405_i or Dmel_CG3083_i or Dmel_CG6871_i or Dmel_CG9314_i | -
1 H2O + 1 methyl-CoM(1-) = 1 methanol + 1 coenzyme M | H2O + methyl-CoM(1-) <=> methanol + coenzyme M | intracellular | 2.1.1.246, 2.1.1.90 | - | -
1 formaldehyde + 1 glutathione = 1 S-(hydroxymethyl)glutathione(1-) | formaldehyde + glutathione <=> S-(hydroxymethyl)glutathione(1-) | intracellular | 4.4.1.22 | - | -
1 H(+) + 1 D-fructofuranose 1,6-bisphosphate(4-) + 1 ADP = 1 ATP + 1 beta-D-fructofuranose 6-phosphate(2-) | D-fructofuranose 1,6-bisphosphate(4-) + H(+) + ADP => ATP + beta-D-fructofuranose 6-phosphate(2-) | intracellular | 2.7.1.11 | Dmel_CG4001_i or Dmel_CG4001_2_i or Dmel_CG4001_3_i or Dmel_CG31692_i or Dmel_CG31692_2_i or MetaCyc_FBGN0036402_MONOMER_i or MetaCyc_FBGN0003071_MONOMER_i | -
1 beta-D-fructofuranose 6-phosphate(2-) = 1 D-arabino-hex-3-ulose 6-phosphate(2-) | beta-D-fructofuranose 6-phosphate(2-) <=> D-arabino-hex-3-ulose 6-phosphate(2-) | intracellular | 5.3.1.27 | - | -
1 H2O + 1 D-fructofuranose 1,6-bisphosphate(4-) = 1 beta-D-fructofuranose 6-phosphate(2-) + 1 phosphate | D-fructofuranose 1,6-bisphosphate(4-) + H2O => phosphate + beta-D-fructofuranose 6-phosphate(2-) | intracellular | 3.1.3.11 | Dmel_CG31692_i or Dmel_CG31692_2_i or Dmel_CG4001_i or Dmel_CG4001_2_i or Dmel_CG4001_3_i or MetaCyc_FBGN0032820_MONOMER_i | -
1 H2O + 1 S-formylglutathionate(1-) = 1 H(+) + 1 formate + 1 glutathione | H2O + S-formylglutathionate(1-) => H(+) + formate + glutathione | intracellular | 3.1.2.12 | MetaCyc_FBGN0038771_MONOMER_i | -
1 formate + 1 NADP(+) = 1 CO(2) + 1 NADPH | NADP(+) + formate <=> NADPH + CO(2) | intracellular | 1.2.1.2, 1.2.1.43 | - | -

Genes: Dmel_CG5432_i, Dmel_CG6058_i, Dmel_CG6058_2_i, Dmel_CG6058_3_i, Dmel_CG6058_4_i, MetaCyc_FBGN0000064_MONOMER_i, MetaCyc_FBGN0039425_MONOMER_i, Dmel_CG4001_i, Dmel_CG4001_2_i, Dmel_CG4001_3_i, Dmel_CG31692_i, Dmel_CG31692_2_i, MetaCyc_FBGN0036402_MONOMER_i, MetaCyc_FBGN0003071_MONOMER_i, MetaCyc_FBGN0032820_MONOMER_i, Dmel_CG11765_i, Dmel_CG12405_i, Dmel_CG3083_i, Dmel_CG6871_i, Dmel_CG9314_i, MetaCyc_FBGN0038771_MONOMER_i

Subsystem: Methane metabolism